Organism: Lactuca sativa
Source: MapMan bin assignment (PLAZA 5.0)

Genes assigned to this bin (1):
- Lsat_1_v5_gn_1_8721

MapMan bin: RNA biosynthesis > RNA polymerase II-dependent transcription > transcription elongation > ELONGATOR transcription elongation complex > component ELP3
Identifier: 15.3.5.2.3
Parent bin: RNA biosynthesis > RNA polymerase II-dependent transcription > transcription elongation > ELONGATOR transcription elongation complex
